A KEGG organism pathway
Organism: Francisella sp. MA067296 (Prokaryotes > Bacteria > other Gammaproteobacteria > Francisella)
Genes are placed on KEGG's reference pathway by orthology. The organism may not use every step.

## Reaction sequence 1
Step 1: D-Fructose 6-phosphate => D-Glucosamine 6-phosphate. L-Glutamine + D-Fructose 6-phosphate <=> L-Glutamate + D-Glucosamine 6-phosphate (R00768, EC 2.6.1.16). Catalysed by glutamine---fructose-6-phosphate transaminase (isomerizing): BBG19_0682, BBG19_1313.
Step 2: D-Glucosamine 6-phosphate <=> alpha-D-Glucosamine 1-phosphate. alpha-D-Glucosamine 1-phosphate <=> D-Glucosamine 6-phosphate (R02060, EC 5.4.2.10). Catalysed by phosphoglucosamine mutase: BBG19_1593.
Step 3: alpha-D-Glucosamine 1-phosphate => N-Acetyl-alpha-D-glucosamine 1-phosphate. Acetyl-CoA + alpha-D-Glucosamine 1-phosphate <=> CoA + N-Acetyl-alpha-D-glucosamine 1-phosphate (R05332, EC 2.3.1.157). Catalysed by bifunctional UDP-N-acetylglucosamine pyrophosphorylase / glucosamine-1-phosphate N-acetyltransferase: BBG19_1314.
Step 4: N-Acetyl-alpha-D-glucosamine 1-phosphate => UDP-N-acetyl-alpha-D-glucosamine. UTP + N-Acetyl-alpha-D-glucosamine 1-phosphate <=> Diphosphate + UDP-N-acetyl-alpha-D-glucosamine (R00416, EC 2.7.7.23). Catalysed by bifunctional UDP-N-acetylglucosamine pyrophosphorylase / glucosamine-1-phosphate N-acetyltransferase: BBG19_1314.
Step 5: UDP-N-acetyl-alpha-D-glucosamine => UDP-N-acetyl-3-(1-carboxyvinyl)-D-glucosamine. Phosphoenolpyruvate + UDP-N-acetyl-alpha-D-glucosamine <=> UDP-N-acetyl-3-(1-carboxyvinyl)-D-glucosamine + Orthophosphate (R00660, EC 2.5.1.7). Catalysed by UDP-N-acetylglucosamine 1-carboxyvinyltransferase: BBG19_1347.
Step 6: UDP-N-acetyl-3-(1-carboxyvinyl)-D-glucosamine => UDP-N-acetylmuramate. UDP-N-acetylmuramate + NAD+ <=> UDP-N-acetyl-3-(1-carboxyvinyl)-D-glucosamine + NADH + H+ (R03191, EC 1.3.1.98). Catalysed by UDP-N-acetylmuramate dehydrogenase: BBG19_1346. Alternatively: UDP-N-acetylmuramate + NADP+ <=> UDP-N-acetyl-3-(1-carboxyvinyl)-D-glucosamine + NADPH + H+ (R03192, EC 1.3.1.98). Catalysed by UDP-N-acetylmuramate dehydrogenase: BBG19_1346.

## Reaction sequence 2
Step 1: alpha-D-Glucose => alpha-D-Glucose 6-phosphate. ATP + alpha-D-Glucose <=> ADP + alpha-D-Glucose 6-phosphate (R01786, EC 2.7.1.2). Catalysed by glucokinase: BBG19_1337; glucokinase: BBG19_0526, BBG19_0527.
Step 2: alpha-D-Glucose 6-phosphate <=> D-Glucose 1-phosphate. D-Glucose 1-phosphate <=> alpha-D-Glucose 6-phosphate (R00959, EC 5.4.2.2). Catalysed by phosphoglucomutase: BBG19_1282.
Step 3: D-Glucose 1-phosphate <=> UDP-glucose. UTP + D-Glucose 1-phosphate <=> Diphosphate + UDP-glucose (R00289, EC 2.7.7.9). Catalysed by UTP--glucose-1-phosphate uridylyltransferase: BBG19_0982.

## Reaction sequence 3
Step 1: D-Fructose 6-phosphate <=> D-Mannose 6-phosphate. D-Mannose 6-phosphate <=> D-Fructose 6-phosphate (R00772, EC 5.3.1.8). Catalysed by mannose-6-phosphate isomerase: BBG19_1384.
Step 2: D-Mannose 6-phosphate <=> D-Mannose 1-phosphate (R01818, EC 5.4.2.8). Catalysed by phosphomannomutase: BBG19_0383.
Step 3: D-Mannose 1-phosphate <=> GDP-mannose. GTP + D-Mannose 1-phosphate <=> Diphosphate + GDP-mannose (R00885, EC 2.7.7.13). Catalysed by mannose-1-phosphate guanylyltransferase: BBG19_0382.

## Reaction sequence 4
Step 1: alpha-D-Galactose => alpha-D-Galactose 1-phosphate. ATP + alpha-D-Galactose <=> ADP + alpha-D-Galactose 1-phosphate (R01092, EC 2.7.1.6). Catalysed by galactokinase: BBG19_0948.
Step 2: alpha-D-Galactose 1-phosphate <=> UDP-alpha-D-galactose. UDP-glucose + alpha-D-Galactose 1-phosphate <=> D-Glucose 1-phosphate + UDP-alpha-D-galactose (R00955, EC 2.7.7.12). Catalysed by UDPglucose--hexose-1-phosphate uridylyltransferase: BBG19_0947.

## Further reactions
1,6-Anhydro-N-acetyl-beta-muramate => N-Acetylmuramic acid 6-phosphate. ATP + 1,6-Anhydro-N-acetyl-beta-muramate + H2O <=> ADP + N-Acetylmuramic acid 6-phosphate (R12755, EC 2.7.1.170). Catalysed by anhydro-N-acetylmuramic acid kinase: BBG19_0467.
UDP-glucose <=> UDP-alpha-D-galactose (R00291, EC 5.1.3.2). Catalysed by UDP-glucose 4-epimerase: BBG19_0595, BBG19_0606.
UDP-N-acetyl-alpha-D-glucosamine <=> UDP-N-acetyl-D-galactosamine (R00418, EC 5.1.3.7). Catalysed by UDP-N-acetylglucosamine/UDP-N-acetyl-alpha-D-glucosaminouronate 4-epimerase: BBG19_0358.
Chitin => N-Acetyl-D-glucosamine. Chitin + H2O <=> N-Acetyl-D-glucosamine + Chitin (R01206, EC 3.2.1.14). Catalysed by chitinase: BBG19_0538, BBG19_1684.
N-Acetyl-D-glucosamine 6-phosphate => D-Glucosamine 6-phosphate. N-Acetyl-D-glucosamine 6-phosphate + H2O <=> D-Glucosamine 6-phosphate + Acetate (R02059, EC 3.5.1.25). Catalysed by N-acetylglucosamine-6-phosphate deacetylase: BBG19_1097.
Chitin => Chitobiose. Chitin + H2O <=> Chitobiose + Chitin (R02334, EC 3.2.1.14). Catalysed by chitinase: BBG19_0538, BBG19_1684.
Chitobiose => N-Acetyl-D-glucosamine. Chitobiose + H2O <=> 2 N-Acetyl-D-glucosamine (R00022, EC 3.2.1.52). Catalysed by beta-N-acetylhexosaminidase: BBG19_0833.
N-Acetylmuramic acid 6-phosphate <=> N-Acetyl-D-glucosamine 6-phosphate. (R)-Lactate + N-Acetyl-D-glucosamine 6-phosphate <=> N-Acetylmuramic acid 6-phosphate + H2O (R08555, EC 4.2.1.126). Catalysed by N-acetylmuramic acid 6-phosphate etherase: BBG19_0278.
alpha-D-Glucose 6-phosphate <=> beta-D-Fructose 6-phosphate (R02740, EC 5.3.1.9). Catalysed by glucose-6-phosphate isomerase: BBG19_1168.
alpha-D-Glucose 6-phosphate <=> D-Fructose 6-phosphate (R13199, EC 5.3.1.9). Catalysed by glucose-6-phosphate isomerase: BBG19_1168.
D-Glucose 1-phosphate <=> ADP-glucose. ATP + D-Glucose 1-phosphate <=> Diphosphate + ADP-glucose (R00948, EC 2.7.7.27). Catalysed by glucose-1-phosphate adenylyltransferase: BBG19_1281.
D-Glucose 1-phosphate => dTDP-glucose. dTTP + D-Glucose 1-phosphate <=> Diphosphate + dTDP-glucose (R02328, EC 2.7.7.24). Catalysed by glucose-1-phosphate thymidylyltransferase: BBG19_0369.
D-Fructose => D-Fructose 6-phosphate. ATP + D-Fructose <=> ADP + D-Fructose 6-phosphate (R00760, EC 2.7.1.4). Catalysed by fructokinase: BBG19_1183.

## Compounds on the reference map, across all species
UDP-glucose; D-Glucose; UDP-N-acetyl-alpha-D-glucosamine; UDP-alpha-D-galactose; D-Fructose 6-phosphate; D-Fructose; GDP-mannose; D-Glucose 1-phosphate; CMP-N-acetylneuraminate; N-Acetyl-D-glucosamine; D-Mannose; UDP-glucuronate; D-Xylose; UDP-D-xylose; D-Glucuronate; UDP-N-acetyl-D-galactosamine; D-Arabinose; L-Arabinose; alpha-D-Glucose; N-Acetylneuraminate; D-Mannose 6-phosphate; GDP-L-fucose; D-Glucosamine; D-Galacturonate; D-Glucosamine 6-phosphate; N-Acetyl-D-glucosamine 6-phosphate; GDP-glucose; alpha-D-Galactose 1-phosphate; Chitin; ADP-glucose; CDP-glucose; UDP-D-galacturonate; D-Mannose 1-phosphate; N-Acetyl-D-mannosamine; alpha-D-Glucose 6-phosphate; Pectin; Chitosan; UDP-L-arabinose; GDP-D-mannuronate; alpha-D-Galactose; Ferricytochrome b5; Ferrocytochrome b5; L-Fucose; UDP-N-acetylmuramate; N-Acetyl-D-galactosamine; UDP-N-acetyl-D-mannosamine; CDP-4-dehydro-6-deoxy-D-glucose; GDP-4-dehydro-6-deoxy-D-mannose; UDP-apiose; Chitobiose; CDP-abequose; UDP-L-rhamnose; GDP-L-galactose; 1,4-beta-D-Xylan; Arabinan; N-Acetylmuramate; GDP-6-deoxy-D-talose; L-Fucose 1-phosphate; GDP-6-deoxy-D-mannose; N-Glycoloyl-neuraminate; CDP-3,6-dideoxy-D-glucose; CDP-3,6-dideoxy-D-mannose; CMP-N-glycoloylneuraminate; UDP-alpha-D-galactofuranose; beta-L-Arabinose 1-phosphate; 1-Phospho-alpha-D-galacturonate; UDP-4-dehydro-6-deoxy-D-glucose; N-Acetyl-D-mannosamine 6-phosphate; CDP-4-dehydro-3,6-dideoxy-D-glucose; N-Acetyl-alpha-D-glucosamine 1-phosphate; UDP-N-acetyl-2-amino-2-deoxy-D-glucuronate; UDP-2-acetamido-4-dehydro-2,6-dideoxyglucose; UDP-2-acetamido-4-amino-2,4,6-trideoxy-alpha-D-glucose; UDP-N-acetyl-3-(1-carboxyvinyl)-D-glucosamine; D-Glucuronate 1-phosphate; D-Glucosaminide; alpha-D-Glucosamine 1-phosphate; UDP-N-acetyl-D-mannosaminouronate; N-Acetylneuraminate 9-phosphate; D-Galactosamine 6-phosphate; UDP-6-sulfoquinovose; UDP-N-acetyl-D-galactosaminuronic acid; GDP-L-gulose; UDP-L-Ara4N; UDP-L-Ara4FN; UDP-L-Ara4O; Undecaprenyl phosphate alpha-L-Ara4FN; Undecaprenyl phosphate alpha-L-Ara4N; alpha-D-Arabinopyranose 1-phosphate; N-Acetylmuramic acid 6-phosphate; GDP-D-arabinopyranose; CDP-4-dehydro-3,6-dideoxy-D-glucose epimer; CDP-ascarylose; UDP-4-keto-rhamnose; N-Acetyl-alpha-D-galactosamine 1-phosphate; UDP-L-arabinofuranose; UDP-2,3-diacetamido-2,3-dideoxy-alpha-D-glucuronate; UDP-2,3-diacetamido-2,3-dideoxy-alpha-D-mannuronate; 1,6-Anhydro-N-acetyl-beta-muramate; UDP-2-acetamido-2,6-dideoxy-beta-L-arabino-hexos-4-ulose; UDP-4-amino-4,6-dideoxy-N-acetyl-beta-L-altrosamine; UDP-2,4-bis(acetamido)-2,4,6-trideoxy-beta-L-altropyranose; 2,4-Bis(acetamido)-2,4,6-trideoxy-beta-L-altropyranose; Pseudaminic acid; CMP-pseudaminic acid; UDP-N,N'-diacetylbacillosamine; UDP-2-acetamido-3-amino-2,3-dideoxy-alpha-D-glucuronate; UDP-2-acetamido-2-deoxy-alpha-D-ribo-hex-3-uluronate; N,N'-Diacetyllegionaminate; CMP-N,N'-diacetyllegionaminate; 2,4-Diacetamido-2,4,6-trideoxy-D-mannopyranose; GDP-4-amino-4,6-dideoxy-alpha-D-mannose; GDP-4-acetamido-4,6-dideoxy-alpha-D-mannose; 3-Deoxy-D-glycero-D-galacto-non-2-ulopyranosonate; N-Acetylmuramic acid alpha-1-phosphate; 3-Deoxy-D-glycero-D-galacto-non-2-ulopyranosonate 9-phosphate; CMP-3-deoxy-D-glycero-D-galacto-non-2-ulopyranosonate; alpha-D-Galactosamine 1-phosphate

This pathway is Amino sugar and nucleotide sugar metabolism - Francisella sp. MA067296.
KEGG pathway frm00520
Class: Metabolism > Carbohydrate metabolism

## Modules complete in this genome
UDP-Glc biosynthesis, Glc => UDP-Glc (M00549)
UDP-Gal biosynthesis, Gal => UDP-Gal (M00554)
UDP-GlcNAc biosynthesis, prokaryotes, Fru-6P => UDP-GlcNAc (M00909)
UDP-MurNAc biosynthesis, Fru-6P => UDP-MurNAc (M00995)
GDP-Man biosynthesis, Fru-6P => GDP-Man (M01000)

## Related pathways
Glycolysis / Gluconeogenesis; Pentose and glucuronate interconversions; Fructose and mannose metabolism; Galactose metabolism; Starch and sucrose metabolism; Polyketide sugar unit biosynthesis; Acarbose and validamycin biosynthesis; Lipopolysaccharide biosynthesis; Peptidoglycan biosynthesis
